L-serine biosynthesis in Bacteroides nordii CL02T12C05

Class: Amino-acid biosynthesis. Proteins placed by automatic annotation (unreviewed entries).

Sub-pathway: L-serine from 3-phospho-D-glycerate
Step 2 of 3: phosphoserine transaminase (EC 2.6.1.52). Genes: serC (HMPREF1068_02359, I8XG06)
  O-phospho-L-serine + 2-oxoglutarate = 3-phosphooxypyruvate + L-glutamate [RHEA:14329]
  4-(phosphooxy)-L-threonine + 2-oxoglutarate = (R)-3-hydroxy-2-oxo-4-phosphooxybutanoate + L-glutamate [RHEA:16573]
Step 3 of 3: phosphoserine phosphatase (EC 3.1.3.3). Genes: HMPREF1068_02560 (I9S333)
  O-phospho-D-serine + H2O = D-serine + phosphate [RHEA:24873]
  O-phospho-L-serine + H2O = L-serine + phosphate [RHEA:21208]
